# Ncapd3
Organism: Rattus norvegicus (translated from human by orthology)
Identifier: A0A140UHX3

Regulation collected from pathway and interaction resources:
Cdk1 (Cyclin-dependent kinase 1) acts on Ncapd3 [KEGG-MEDICUS, PhosphoSite, REACH, Sparser; PMID 21498573, 30626720, 24934155, 30576375]
Atr acts on Ncapd3 [SPIKE; PMID 18077418]
Signalling regulators without a cited paper, each activates Ncapd3: Aurkb [KEGG-MEDICUS, Wang]
Signalling regulators without a cited paper, each acts on Ncapd3: Plk1 [KEGG-MEDICUS, PhosphoSite]
Binding partners, no direction known: Ncaph2 [HINT, IntAct, SPIKE; PMID 17268547, 26496610, 33961781]; Prss23 [HPRD, SPIKE; PMID 16169070]; Smc4 [HINT, Wang; PMID 26496610, 29028794]